Organism: Chthonomonas calidirosea T49, genome GCF_000427095.1 (Other_Bacteria); 20 of 21 orthologous groups of one pathway present.

- RpsA, Ribosomal protein S1 (COG0539): CCALI_RS12870 (WP_016483908.1, 516 aa)
- RpsC, Ribosomal protein S3 (COG0092): CCALI_RS14190 (WP_016484157.1, 258 aa)
- RpsD, Ribosomal protein S4 or related protein (COG0522): CCALI_RS14300 (WP_016484179.1, 225 aa)
- RpsE, Ribosomal protein S5 (COG0098): CCALI_RS14250 (WP_269431620.1, 178 aa)
- RpsF, Ribosomal protein S6 (COG0360): CCALI_RS06655 (WP_016482707.1, 100 aa)
- RpsG, Ribosomal protein S7 (COG0049): CCALI_RS14140 (WP_016484147.1, 159 aa)
- RpsH, Ribosomal protein S8 (COG0096): CCALI_RS14235 (WP_016484166.1, 133 aa)
- RpsI, Ribosomal protein S9 (COG0103): CCALI_RS14325 (WP_044950659.1, 130 aa)
- RpsJ, Ribosomal protein S10 (COG0051): CCALI_RS14155 (WP_044950644.1, 102 aa)
- RpsK, Ribosomal protein S11 (COG0100): CCALI_RS14295 (WP_016484178.1, 134 aa)
- RpsL, Ribosomal protein S12 (COG0048): CCALI_RS14135 (WP_016484146.1, 123 aa)
- RpsM, Ribosomal protein S13 (COG0099): CCALI_RS14290 (WP_016484177.1, 125 aa)
- RpsN, Ribosomal protein S14 (COG0199): CCALI_RS14230 (WP_016484165.1, 61 aa)
- RpsO, Ribosomal protein S15P/S13E (COG0184): CCALI_RS08775 (WP_016483124.1, 91 aa)
- RpsP, Ribosomal protein S16 (COG0228): CCALI_RS13205 (WP_016483972.1, 97 aa)
- RpsQ, Ribosomal protein S17 (COG0186): CCALI_RS14205 (WP_231724022.1, 91 aa)
- RpsR, Ribosomal protein S18 (COG0238): CCALI_RS16615 (WP_044949990.1, 67 aa)
- RpsS, Ribosomal protein S19 (COG0185): CCALI_RS14180 (WP_016484155.1, 95 aa)
- RpsT, Ribosomal protein S20 (COG0268): CCALI_RS03415 (WP_016482077.1, 96 aa)
- RpsU, Ribosomal protein S21 (COG0828): CCALI_RS01125 (WP_016481629.1, 69 aa)
Not found in this genome: RpsB (COG0052)

Pathway or system: Ribosome 30S subunit.
